Organism: Rattus norvegicus (translated from human by orthology)

Regulation collected from pathway and interaction resources:
1. Binding partners, no direction known: Dhdds [HINT, IntAct; PMID 32817466, 33077723, 33961781, 35584224]

Target: A6K485
Identifier: A6K485